Sobic.008G071400 targets
Sorghum bicolor, PlantRegMap

Method: promoter scan with the factor's binding motif, no further support

Genes with the motif in their promoter (235):
Sobic.007G017100, Sobic.008G124400, Sobic.001G276300, Sobic.002G336800, Sobic.002G001500, Sobic.007G205900, Sobic.001G264100, Sobic.008G035900, Sobic.007G049050, Sobic.009G117800, Sobic.002G399800, Sobic.003G088300, Sobic.002G176900, Sobic.009G038501, Sobic.001G133000, Sobic.001G235600, Sobic.009G059500, Sobic.010G045200, Sobic.K044407, Sobic.001G387700, Sobic.004G249300, Sobic.005G089700, Sobic.002G267050, Sobic.007G060550, Sobic.005G090300,
Sobic.002G028632, Sobic.005G033700, Sobic.002G047900, Sobic.008G179500, Sobic.003G000200, Sobic.010G218200, Sobic.007G214900, Sobic.003G382900, Sobic.007G073100, Sobic.003G370900, Sobic.008G101300, Sobic.008G135401, Sobic.009G158000, Sobic.010G060400, Sobic.005G133233, Sobic.003G386900, Sobic.004G103500, Sobic.002G133150, Sobic.005G099200, Sobic.004G069700, Sobic.008G143100, Sobic.010G114700, Sobic.005G110433, Sobic.005G085200, Sobic.004G332900,
Sobic.007G063800, Sobic.004G052100, Sobic.003G160300, Sobic.009G142700, Sobic.006G215500, Sobic.006G202600, Sobic.002G193400, Sobic.009G227800, Sobic.004G332000, Sobic.001G270700, Sobic.004G085300, Sobic.005G149650, Sobic.003G023300, Sobic.008G052000, Sobic.003G230500, Sobic.010G082201, Sobic.008G086700, Sobic.006G187300, Sobic.005G052200, Sobic.003G257900, Sobic.004G123600, Sobic.001G264901, Sobic.006G072701, Sobic.005G115300, Sobic.002G333200,
Sobic.006G174000, Sobic.002G134400, Sobic.006G089700, Sobic.009G214800, Sobic.007G060800, Sobic.005G207000, Sobic.004G187600, Sobic.003G355400, Sobic.002G248600, Sobic.008G000600, Sobic.010G067100, Sobic.003G048500, Sobic.008G119250, Sobic.003G045800, Sobic.001G527100, Sobic.004G153200, Sobic.001G378300, Sobic.006G009900, Sobic.003G387200, Sobic.001G047000, Sobic.002G103800, Sobic.001G469300, Sobic.008G106000, Sobic.004G252250, Sobic.006G164300,
Sobic.006G274933, Sobic.005G208500, Sobic.010G221400, Sobic.002G112600, Sobic.003G283250, Sobic.001G207400, Sobic.005G096700, Sobic.001G542000, Sobic.006G013900, Sobic.001G181100, Sobic.010G235000, Sobic.001G505500, Sobic.005G049966, Sobic.003G275100, Sobic.005G127500, Sobic.002G081500, Sobic.001G153800, Sobic.004G132900, Sobic.002G031301, Sobic.007G088800, Sobic.004G070800, Sobic.001G151500, Sobic.004G106200, Sobic.008G073400, Sobic.010G254700,
Sobic.009G222100, Sobic.005G171800, Sobic.003G286800, Sobic.003G019700, Sobic.005G207300, Sobic.009G140700, Sobic.001G486700, Sobic.008G137100, Sobic.007G002900, Sobic.003G251800, Sobic.008G153600, Sobic.003G270900, Sobic.002G429000, Sobic.001G135800, Sobic.002G199900, Sobic.002G242500, Sobic.009G026600, Sobic.001G283200, Sobic.005G030500, Sobic.003G116700, Sobic.010G030000, Sobic.004G036200, Sobic.003G355300, Sobic.001G389800, Sobic.003G285900,
Sobic.003G389200, Sobic.009G185000, Sobic.001G124900, Sobic.010G112401, Sobic.002G115100, Sobic.007G049900, Sobic.004G051100, Sobic.002G311601, Sobic.005G033400, Sobic.004G296800, Sobic.006G093100, Sobic.005G076200, Sobic.004G016900, Sobic.002G201500, Sobic.009G208600, Sobic.009G036900, Sobic.003G076100, Sobic.002G283900, Sobic.010G096400, Sobic.006G095600, Sobic.010G193900, Sobic.006G060601, Sobic.001G280300, Sobic.003G005600, Sobic.006G054400,
Sobic.004G340300, Sobic.009G217450, Sobic.006G127700, Sobic.004G024600, Sobic.003G231300, Sobic.006G002300, Sobic.009G258500, Sobic.008G086100, Sobic.009G236700, Sobic.007G043200, Sobic.006G264800, Sobic.003G289900, Sobic.004G057200, Sobic.002G258500, Sobic.002G430700, Sobic.010G170600, Sobic.001G505600, Sobic.006G225400, Sobic.009G161451, Sobic.010G204500, Sobic.003G409300, Sobic.001G404900, Sobic.003G315500, Sobic.002G428100, Sobic.009G019900,
Sobic.001G132500, Sobic.004G279500, Sobic.006G199300, Sobic.010G106300, Sobic.001G050100, Sobic.010G117700, Sobic.008G140500, Sobic.001G152000, Sobic.003G310900, Sobic.007G180600, Sobic.002G393400, Sobic.003G368550, Sobic.003G394200, Sobic.010G223300, Sobic.002G327900, Sobic.003G173700, Sobic.002G178000, Sobic.001G129150, Sobic.003G255500, Sobic.001G107900, Sobic.005G096800, Sobic.001G043100, Sobic.005G099150, Sobic.006G269400, Sobic.008G100000,
Sobic.009G224000, Sobic.005G060633, Sobic.005G023800, Sobic.002G318300, Sobic.001G252300, Sobic.006G033440, Sobic.004G007032, Sobic.002G236000, Sobic.008G119300, Sobic.002G351400
